Vesicle trafficking > post-Golgi trafficking > target membrane fusion > membrane fusion complexes > Qbc-type SNARE components
Oryza sativa ssp. japonica, MapMan bin assignment (PLAZA 5.0)

Identifier: 22.3.5.1.3
Parent bin: Vesicle trafficking > post-Golgi trafficking > target membrane fusion > membrane fusion complexes
Child terms with annotated genes: Vesicle trafficking > post-Golgi trafficking > target membrane fusion > membrane fusion complexes > Qbc-type SNARE components > SNAP25-group component (3)

Vesicle trafficking > post-Golgi trafficking > target membrane fusion > membrane fusion complexes > Qbc-type SNARE components > SNAP25-group component (3):
- LOC4329538 (SNAP25 homologous protein SNAP33)
- LOC4329226 (SNAP25 homologous protein SNAP32-like)
- LOC4332038 (SNAP25 homologous protein SNAP32-like)
